Clusters of the STRING functional association network
Organism: Batrachochytrium dendrobatidis JAM81

Protein import into peroxisome matrix, docking, and Pex, N-terminal: F4NT43_BATDJ, F4NT45_BATDJ, F4NUX7_BATDJ, F4NWW0_BATDJ, F4P4K0_BATDJ, F4P5I7_BATDJ, F4P8H3_BATDJ, F4P8K4_BATDJ, F4PB35_BATDJ, F4PD09_BATDJ, F4PEP1_BATDJ
Protein import into peroxisome matrix, docking, and Pex, N-terminal: F4NT43_BATDJ, F4NT45_BATDJ, F4NWW0_BATDJ, F4P8K4_BATDJ, F4PB35_BATDJ, F4PEP1_BATDJ
Depolymerisation of the Nuclear Lamina: F4P0M8_BATDJ, F4P1W7_BATDJ, F4P432_BATDJ, F4PA59_BATDJ, F4PCF6_BATDJ
Mixed, incl. Protein hydroxylation, and Domain of unknown function DUF4200: F4NWQ8_BATDJ, F4NX42_BATDJ, F4NX49_BATDJ, F4NZS6_BATDJ, F4P944_BATDJ, F4PDK3_BATDJ
Mixed, incl. NADH:flavin oxidoreductase / NADH oxidase family, and Peptidase M24A, methionine aminopeptidase, subfamily 1: F4NRT7_BATDJ, F4NUM5_BATDJ, F4PBB5_BATDJ, F4PFG7_BATDJ, F4PFQ0_BATDJ
Mixed, incl. Metabolism of steroid hormones, and Diol metabolic process: F4NRN6_BATDJ, F4NS91_BATDJ, F4NSN2_BATDJ, F4NTG6_BATDJ, F4NV61_BATDJ, BATDEDRAFT_195, F4NYV5_BATDJ, F4P0I7_BATDJ, F4P0T1_BATDJ, F4P501_BATDJ, F4P510_BATDJ, F4P7E7_BATDJ, F4P9F5_BATDJ, F4PBB2_BATDJ, F4PCS0_BATDJ, F4PDC7_BATDJ, F4PDS4_BATDJ, F4PEG4_BATDJ, F4PFA5_BATDJ, F4PFP4_BATDJ
Mixed, incl. Diol metabolic process, and D-xylose catabolic process: F4NS91_BATDJ, F4NSN2_BATDJ, F4NTG6_BATDJ, F4NV61_BATDJ, F4P0I7_BATDJ, F4P501_BATDJ, F4PBB2_BATDJ, F4PDC7_BATDJ, F4PDS4_BATDJ, F4PEG4_BATDJ, F4PFA5_BATDJ, F4PFP4_BATDJ
Arabinose metabolic process, and Diol metabolic process: F4NSN2_BATDJ, F4NTG6_BATDJ, F4PDC7_BATDJ, F4PDS4_BATDJ, F4PFP4_BATDJ
Phenylalanine metabolism, and ACT domain: F4NS91_BATDJ, F4NV61_BATDJ, F4P0I7_BATDJ, F4PBB2_BATDJ, F4PEG4_BATDJ
3-oxo-5-alpha-steroid 4-dehydrogenase activity, and D-alanine--D-alanine ligase, C-terminal: BATDEDRAFT_195, F4NYV5_BATDJ, F4P0T1_BATDJ, F4P7E7_BATDJ, F4P9F5_BATDJ
Cholesterol biosynthesis, and Terpenoid backbone biosynthesis: F4NS09_BATDJ, F4NT47_BATDJ, F4NTD6_BATDJ, F4NTI5_BATDJ, F4NUH0_BATDJ, F4NUN3_BATDJ, F4NUV9_BATDJ, AIM41, F4NVC9_BATDJ, F4NVR0_BATDJ, F4NVV9_BATDJ, F4NXA7_BATDJ, F4NY11_BATDJ, F4NY71_BATDJ, F4NYP8_BATDJ, F4NZ45_BATDJ, F4NZ46_BATDJ, F4NZA8_BATDJ, F4NZK5_BATDJ, F4NZP2_BATDJ, F4NZT9_BATDJ, F4P0S4_BATDJ, F4P0S5_BATDJ, F4P1E3_BATDJ, F4P1J2_BATDJ, F4P1W2_BATDJ, F4P2K4_BATDJ, F4P3F0_BATDJ, F4P3N1_BATDJ, F4P3Z6_BATDJ, F4P416_BATDJ, F4P475_BATDJ, F4P4G0_BATDJ, F4P4J7_BATDJ, F4P5Y4_BATDJ, F4P6N8_BATDJ, F4P6T1_BATDJ, F4P7B6_BATDJ, F4P7S3_BATDJ, F4P7Y4_BATDJ, F4P8F7_BATDJ, F4PA99_BATDJ, F4PB84_BATDJ, F4PBA9_BATDJ, F4PBB0_BATDJ, F4PBM0_BATDJ, F4PCC6_BATDJ, F4PCK7_BATDJ, F4PD58_BATDJ, F4PDD0_BATDJ, F4PFQ9_BATDJ
Steroid biosynthetic process, and Mitochondrial respiratory chain complex I assembly: F4NT47_BATDJ, F4NTD6_BATDJ, F4NTI5_BATDJ, F4NUH0_BATDJ, F4NUN3_BATDJ, F4NUV9_BATDJ, AIM41, F4NVC9_BATDJ, F4NVR0_BATDJ, F4NVV9_BATDJ, F4NY11_BATDJ, F4NY71_BATDJ, F4NYP8_BATDJ, F4NZ45_BATDJ, F4NZ46_BATDJ, F4NZA8_BATDJ, F4NZP2_BATDJ, F4P0S4_BATDJ, F4P0S5_BATDJ, F4P1E3_BATDJ, F4P1W2_BATDJ, F4P2K4_BATDJ, F4P3Z6_BATDJ, F4P416_BATDJ, F4P4G0_BATDJ, F4P4J7_BATDJ, F4P5Y4_BATDJ, F4P6N8_BATDJ, F4P6T1_BATDJ, F4P7B6_BATDJ, F4P7Y4_BATDJ, F4P8F7_BATDJ, F4PBA9_BATDJ, F4PBB0_BATDJ, F4PBM0_BATDJ, F4PD58_BATDJ, F4PDD0_BATDJ, F4PFQ9_BATDJ
Steroid biosynthetic process: F4NTD6_BATDJ, F4NUN3_BATDJ, F4NUV9_BATDJ, AIM41, F4NVC9_BATDJ, F4NVR0_BATDJ, F4NY11_BATDJ, F4NY71_BATDJ, F4NYP8_BATDJ, F4NZ45_BATDJ, F4NZ46_BATDJ, F4NZA8_BATDJ, F4NZP2_BATDJ, F4P0S4_BATDJ, F4P0S5_BATDJ, F4P2K4_BATDJ, F4P3Z6_BATDJ, F4P416_BATDJ, F4P4G0_BATDJ, F4P5Y4_BATDJ, F4P6T1_BATDJ, F4P7Y4_BATDJ, F4P8F7_BATDJ, F4PBA9_BATDJ, F4PBB0_BATDJ, F4PBM0_BATDJ, F4PD58_BATDJ, F4PDD0_BATDJ, F4PFQ9_BATDJ
Steroid biosynthesis, and Cutin, suberine and wax biosynthesis: F4NTD6_BATDJ, F4NUV9_BATDJ, AIM41, F4NVR0_BATDJ, F4NY71_BATDJ, F4NYP8_BATDJ, F4NZ45_BATDJ, F4NZ46_BATDJ, F4NZA8_BATDJ, F4NZP2_BATDJ, F4P0S4_BATDJ, F4P0S5_BATDJ, F4P2K4_BATDJ, F4P3Z6_BATDJ, F4P416_BATDJ, F4P5Y4_BATDJ, F4P6T1_BATDJ, F4P8F7_BATDJ, F4PBA9_BATDJ, F4PBM0_BATDJ, F4PD58_BATDJ, F4PFQ9_BATDJ
Steroid biosynthesis, and C-4 methylsterol oxidase activity: F4NTD6_BATDJ, F4NUV9_BATDJ, F4NY71_BATDJ, F4NYP8_BATDJ, F4NZ45_BATDJ, F4NZ46_BATDJ, F4NZA8_BATDJ, F4NZP2_BATDJ, F4P0S4_BATDJ, F4P3Z6_BATDJ, F4P416_BATDJ, F4P5Y4_BATDJ, F4P6T1_BATDJ, F4P8F7_BATDJ, F4PBA9_BATDJ, F4PBM0_BATDJ, F4PFQ9_BATDJ
Steroid biosynthesis: F4NUV9_BATDJ, F4NY71_BATDJ, F4NYP8_BATDJ, F4NZ46_BATDJ, F4NZA8_BATDJ, F4P3Z6_BATDJ, F4P416_BATDJ, F4P6T1_BATDJ, F4P8F7_BATDJ, F4PBA9_BATDJ, F4PBM0_BATDJ, F4PFQ9_BATDJ
Steroid biosynthesis: F4NUV9_BATDJ, F4NY71_BATDJ, F4NYP8_BATDJ, F4NZA8_BATDJ, F4P416_BATDJ, F4PBM0_BATDJ
Isopentenyl diphosphate metabolic process, and Hydroxymethylglutaryl-coenzyme A reductase: F4NUN3_BATDJ, F4NVC9_BATDJ, F4P4G0_BATDJ, F4P7Y4_BATDJ, F4PBB0_BATDJ
Mitochondrial respiratory chain complex I assembly: F4NT47_BATDJ, F4NVV9_BATDJ, F4P1W2_BATDJ, F4P6N8_BATDJ, F4P7B6_BATDJ
Terpenoid backbone biosynthesis: F4NS09_BATDJ, F4NXA7_BATDJ, F4NZK5_BATDJ, F4NZT9_BATDJ, F4P1J2_BATDJ, F4P3F0_BATDJ, F4P3N1_BATDJ, F4P475_BATDJ, F4P7S3_BATDJ, F4PA99_BATDJ, F4PB84_BATDJ, F4PCC6_BATDJ, F4PCK7_BATDJ
Prenyltransferase activity, and Decaprenyl diphosphate synthase-like superfamily: F4NS09_BATDJ, F4NZT9_BATDJ, F4P1J2_BATDJ, F4P3F0_BATDJ, F4P3N1_BATDJ, F4P7S3_BATDJ, F4PCC6_BATDJ, F4PCK7_BATDJ
Mixed, incl. Cellular ketone metabolic process, and Heme metabolic process: F4NUC4_BATDJ, F4NUE4_BATDJ, F4NUF9_BATDJ, F4NV79_BATDJ, F4NVL3_BATDJ, F4NW29_BATDJ, F4NW79_BATDJ, F4NX99_BATDJ, F4NYT0_BATDJ, COQ3, F4NZF8_BATDJ, F4P281_BATDJ, F4P2M2_BATDJ, BNA1, F4P3S0_BATDJ, COQ7, F4P420_BATDJ, F4P4D4_BATDJ, F4P5D1_BATDJ, BNA5, F4P777_BATDJ, F4P8I8_BATDJ, F4P8Z8_BATDJ, F4P922_BATDJ, F4P9E6_BATDJ, BNA4, F4PAD7_BATDJ, F4PAY3_BATDJ, COQ5, F4PBZ7_BATDJ, F4PC27_BATDJ, F4PC62_BATDJ, F4PCL7_BATDJ, F4PCQ8_BATDJ, F4PCR0_BATDJ, COQ6, F4PFN7_BATDJ
Tryptophan catabolism, and Ubiquinol biosynthesis: F4NUC4_BATDJ, F4NUF9_BATDJ, F4NW79_BATDJ, F4NX99_BATDJ, F4NYT0_BATDJ, COQ3, BNA1, F4P3S0_BATDJ, COQ7, F4P420_BATDJ, F4P4D4_BATDJ, F4P5D1_BATDJ, BNA5, F4P777_BATDJ, F4P8I8_BATDJ, F4P922_BATDJ, F4P9E6_BATDJ, BNA4, COQ5, F4PC62_BATDJ, F4PCL7_BATDJ, COQ6, F4PFN7_BATDJ
Ubiquinol biosynthesis, and ABC1 atypical kinase-like domain: F4NUC4_BATDJ, F4NUF9_BATDJ, COQ3, F4P3S0_BATDJ, COQ7, F4P4D4_BATDJ, F4P777_BATDJ, F4P8I8_BATDJ, F4P9E6_BATDJ, COQ5, F4PC62_BATDJ, COQ6
Ubiquinone biosynthesis, and UbiA prenyltransferase family: F4NUF9_BATDJ, COQ3, COQ7, F4P4D4_BATDJ, F4P9E6_BATDJ, COQ5, COQ6
Tryptophan catabolism, and Protein Spa2/Sph1: F4NW79_BATDJ, F4NX99_BATDJ, F4P420_BATDJ, F4P5D1_BATDJ, F4P922_BATDJ, F4PCL7_BATDJ
Protoporphyrinogen IX metabolic process, and Palmitoyltransferase complex: F4NUE4_BATDJ, F4NV79_BATDJ, F4NVL3_BATDJ, F4NW29_BATDJ, F4NZF8_BATDJ, F4P281_BATDJ, F4P2M2_BATDJ, F4P8Z8_BATDJ, F4PAD7_BATDJ, F4PAY3_BATDJ, F4PBZ7_BATDJ, F4PC27_BATDJ, F4PCQ8_BATDJ, F4PCR0_BATDJ
Palmitoyltransferase complex, and Biotin metabolic process: F4NW29_BATDJ, F4NZF8_BATDJ, F4P2M2_BATDJ, F4PAY3_BATDJ, F4PC27_BATDJ, F4PCQ8_BATDJ, F4PCR0_BATDJ
H4 histone acetyltransferase complex, and H3 histone acetyltransferase complex: F4NT12_BATDJ, F4NT63_BATDJ, F4NUY8_BATDJ, F4NVK4_BATDJ, F4NZ39_BATDJ, F4NZK8_BATDJ, F4P2D8_BATDJ, F4P304_BATDJ, F4P6T9_BATDJ, F4P986_BATDJ, F4P9I6_BATDJ, F4PA93_BATDJ, F4PAL3_BATDJ, F4PAZ2_BATDJ, F4PB73_BATDJ, F4PE36_BATDJ
Protoporphyrinogen IX metabolic process: F4NV79_BATDJ, F4NVL3_BATDJ, F4P281_BATDJ, F4P8Z8_BATDJ, F4PAD7_BATDJ
Glycerophospholipid metabolism, and Long-chain fatty acid metabolic process: F4NRT5_BATDJ, F4NRX8_BATDJ, F4NS17_BATDJ, F4NSI9_BATDJ, F4NSJ8_BATDJ, F4NSN8_BATDJ, F4NSP0_BATDJ, F4NTV2_BATDJ, F4NTV8_BATDJ, F4NU13_BATDJ, F4NU64_BATDJ, F4NUC7_BATDJ, F4NVT7_BATDJ, F4NXA8_BATDJ, F4NXP3_BATDJ, F4NXU0_BATDJ, F4NXW1_BATDJ, F4NY05_BATDJ, F4NYT8_BATDJ, F4NYV0_BATDJ, F4NZ88_BATDJ, PSD2, F4NZI7_BATDJ, F4NZJ2_BATDJ, F4NZU4_BATDJ, F4NZV1_BATDJ, F4P010_BATDJ, BATDEDRAFT_775, F4P0S2_BATDJ, F4P188_BATDJ, F4P2Z4_BATDJ, F4P401_BATDJ, F4P417_BATDJ, F4P435_BATDJ, F4P4M4_BATDJ, F4P4Y2_BATDJ, F4P519_BATDJ, F4P522_BATDJ, F4P5D0_BATDJ, F4P5T7_BATDJ, F4P6F7_BATDJ, F4P6S9_BATDJ, F4P7Z3_BATDJ, F4P7Z5_BATDJ, F4P8Y0_BATDJ, F4P9H4_BATDJ, F4PB23_BATDJ, F4PCP6_BATDJ, F4PCV5_BATDJ, F4PD36_BATDJ, F4PEG0_BATDJ, F4PEI4_BATDJ, F4PEL5_BATDJ, F4PFI6_BATDJ, F4PFL1_BATDJ
Glycerophospholipid metabolism: F4NRX8_BATDJ, F4NS17_BATDJ, F4NSI9_BATDJ, F4NTV2_BATDJ, F4NTV8_BATDJ, F4NU64_BATDJ, F4NUC7_BATDJ, F4NXA8_BATDJ, F4NXU0_BATDJ, F4NYT8_BATDJ, PSD2, F4NZI7_BATDJ, F4NZJ2_BATDJ, F4NZV1_BATDJ, F4P010_BATDJ, BATDEDRAFT_775, F4P188_BATDJ, F4P2Z4_BATDJ, F4P401_BATDJ, F4P417_BATDJ, F4P435_BATDJ, F4P4Y2_BATDJ, F4P5T7_BATDJ, F4P6F7_BATDJ, F4P6S9_BATDJ, F4P7Z3_BATDJ, F4P8Y0_BATDJ, F4P9H4_BATDJ, F4PB23_BATDJ, F4PCP6_BATDJ, F4PEG0_BATDJ, F4PFI6_BATDJ, F4PFL1_BATDJ
Glycerophospholipid biosynthesis, and Phosphatidylcholine metabolic process: F4NRX8_BATDJ, F4NS17_BATDJ, F4NTV2_BATDJ, F4NTV8_BATDJ, F4NU64_BATDJ, F4NUC7_BATDJ, F4NXU0_BATDJ, F4NYT8_BATDJ, PSD2, F4NZI7_BATDJ, F4NZJ2_BATDJ, F4NZV1_BATDJ, BATDEDRAFT_775, F4P188_BATDJ, F4P2Z4_BATDJ, F4P401_BATDJ, F4P417_BATDJ, F4P435_BATDJ, F4P4Y2_BATDJ, F4P5T7_BATDJ, F4P6F7_BATDJ, F4P6S9_BATDJ, F4P9H4_BATDJ, F4PB23_BATDJ, F4PCP6_BATDJ, F4PEG0_BATDJ, F4PFI6_BATDJ, F4PFL1_BATDJ
Phospholipid metabolism, and Glycerophospholipid biosynthesis: F4NRX8_BATDJ, F4NS17_BATDJ, F4NTV8_BATDJ, F4NU64_BATDJ, F4NXU0_BATDJ, F4NYT8_BATDJ, PSD2, F4NZI7_BATDJ, F4NZJ2_BATDJ, BATDEDRAFT_775, F4P417_BATDJ, F4P5T7_BATDJ, F4P6F7_BATDJ, F4P6S9_BATDJ, F4P9H4_BATDJ, F4PCP6_BATDJ, F4PFL1_BATDJ
Mixed, incl. Phospholipid metabolism, and Acyl chain remodelling of PG: F4NXU0_BATDJ, F4NYT8_BATDJ, F4NZI7_BATDJ, F4NZJ2_BATDJ, F4P417_BATDJ, F4P5T7_BATDJ, F4P6F7_BATDJ, F4P6S9_BATDJ, F4P9H4_BATDJ, F4PCP6_BATDJ, F4PFL1_BATDJ
Mixed, incl. Acyl chain remodelling of PG, and N-acylethanolamine metabolic process: F4NZI7_BATDJ, F4NZJ2_BATDJ, F4P417_BATDJ, F4P5T7_BATDJ, F4P6S9_BATDJ, F4PFL1_BATDJ
H4 histone acetyltransferase complex: F4NT12_BATDJ, F4NT63_BATDJ, F4NUY8_BATDJ, F4NZ39_BATDJ, F4NZK8_BATDJ, F4P2D8_BATDJ, F4P304_BATDJ, F4P6T9_BATDJ, F4P986_BATDJ, F4P9I6_BATDJ, F4PAZ2_BATDJ
Phospholipid metabolism, and Acid phosphatase homologues: F4NXU0_BATDJ, F4NYT8_BATDJ, F4P6F7_BATDJ, F4P9H4_BATDJ, F4PCP6_BATDJ
Phosphatidylcholine metabolic process, and Phosphonate and phosphinate metabolism: F4NS17_BATDJ, F4NTV8_BATDJ, F4NU64_BATDJ, PSD2, BATDEDRAFT_775
Synthesis of PA, and Glycerone-phosphate O-acyltransferase activity: F4NTV2_BATDJ, F4NUC7_BATDJ, F4P188_BATDJ, F4P2Z4_BATDJ, F4P401_BATDJ, F4P435_BATDJ, F4P4Y2_BATDJ, F4PB23_BATDJ, F4PEG0_BATDJ, F4PFI6_BATDJ
